Non-homologous end-joining - Janthinobacterium aestuarii
KEGG pathway jae03450
Organism: Janthinobacterium aestuarii (Prokaryotes > Bacteria > Betaproteobacteria > Janthinobacterium)
Derived from the reference map by orthology, which does not show that the pathway is active here.
Only part of this genome's gene assignments is listed here.
Class: Genetic Information Processing > Replication and repair

[Genes]
* ligD (OPV09_19470): bifunctional non-homologous end joining protein LigD [K01971; EC 6.5.1.1]
